MapMan bin: Phytohormone action > abscisic acid > perception and signalling > signal transducer (SDIR1)
Species: Solanum lycopersicum
Database: MapMan bin assignment (MapMan store resource 539)
Identifier: 11.1.2.5
Parent bin: Phytohormone action > abscisic acid > perception and signalling

Genes assigned to this bin (1):
- LOC101247325 (E3 ubiquitin-protein ligase SDIR1)
